Organism: Cutibacterium porci. Proteins placed by automatic annotation (unreviewed entries).

Sub-pathway: 7,8-dihydroneopterin triphosphate from GTP
Step 1 of 1: GTP cyclohydrolase I (EC 3.5.4.16). Genes: folE (FYJ43_02605, A0A7K0J4U8)
  GTP + H2O = 7,8-dihydroneopterin 3'-triphosphate + formate + H(+) [RHEA:17473]

Pathway: 7,8-dihydroneopterin triphosphate biosynthesis (cofactor biosynthesis) in Cutibacterium porci.
